Tyrosine metabolism in Nitrospirillum amazonense CBAmc CBAmC
Subsystem of EMBL GEMs Nitrospirillum amazonense CBAmc CBAmC, a genome-scale metabolic model of Nitrospirillum amazonense CBAmc CBAmC. It holds 6 reactions and 7 genes.
The model file names no subsystems; reactions are grouped by the subsystem or pathway that their identifiers have in BiGG, VMH, KEGG or MetaCyc, so a group may be only a fragment of its pathway.

1. 4 Hydroxyphenylpyruvateoxygen oxidoreductase, EC 1.13.11.27
   3-(4-Hydroxyphenyl)pyruvate + O2 -> CO2 + Homogentisate  (cytosol)
   Genes: WP_088872629.1

2. Homogentisateoxygen 1 2 oxidoreductase  decyclizing, EC 1.13.11.5
   O2 + Homogentisate -> H+ + 4 Maleylacetoacetate  (cytosol)
   Genes: WP_088874034.1

3. Maleylacetoacetate isomerase, EC 5.2.1.2
   4 Maleylacetoacetate -> 4 Fumarylacetoacetate  (cytosol)
   Genes: WP_088870503.1

4. Fumarylacetoacetase, EC 3.7.1.2
   H2O + 4 Fumarylacetoacetate -> Acetoacetate + Fumarate + H+  (cytosol)
   Genes: WP_088874035.1

5. 2-hydroxyhepta-2,4-diene-1,7-dioate isomerase
   2-Hydroxyhepta-2-4-dienedioate <-> 2-Oxohept-3-ene-1,7-dioate  (cytosol)
   Genes: WP_088871068.1 or WP_088875703.1

6. 2-oxo-hept-3-ene-1,7-dioate hydratase, EC 4.2.1.-
   H2O + 2-Oxohept-3-ene-1,7-dioate -> 2,4-Dihydroxyhept-2-enedioate  (cytosol)
   Genes: WP_088872488.1